Organism: Coniophora puteana RWD-64-598 SS2. Proteins placed by automatic annotation (unreviewed entries).

Sub-pathway: CTP from UDP
Step 2 of 2: CTP synthase (glutamine hydrolyzing) (EC 6.3.4.2). Genes: CONPUDRAFT_139116 (A0A5M3MD42)
  UTP + L-glutamine + ATP + H2O = CTP + L-glutamate + ADP + phosphate + 2 H(+) [RHEA:26426]

Pathway: CTP biosynthesis via de novo pathway (pyrimidine metabolism) in Coniophora puteana RWD-64-598 SS2.
